Organism: Candidatus Viridilinea mediisalina. Proteins placed by automatic annotation (unreviewed entries).

Sub-pathway: CoA from (R)-pantothenate
Step 1 of 5: pantothenate kinase (EC 2.7.1.33). Genes: coaA (CJ255_04785, A0A2A6RMR6)
  (R)-pantothenate + ATP = (R)-4'-phosphopantothenate + ADP + H(+) [RHEA:16373]
Step 3 of 5: phosphopantothenoylcysteine decarboxylase (EC 4.1.1.36); phosphopantothenate--cysteine ligase (CTP) (EC 6.3.2.5). Genes: coaBC (CJ255_03960, A0A2A6RN71)
  N-[(R)-4-phosphopantothenoyl]-L-cysteine + H(+) = (R)-4'-phosphopantetheine + CO2 [RHEA:16793]
  (R)-4'-phosphopantothenate + L-cysteine + CTP = N-[(R)-4-phosphopantothenoyl]-L-cysteine + CMP + diphosphate + H(+) [RHEA:19397]
Step 4 of 5: pantetheine-phosphate adenylyltransferase (EC 2.7.7.3). Genes: coaD (CJ255_04935, A0A2A6RMM7)
  (R)-4'-phosphopantetheine + ATP + H(+) = 3'-dephospho-CoA + diphosphate [RHEA:19801]
Step 5 of 5: dephospho-CoA kinase (EC 2.7.1.24). Genes: coaE (CJ255_14685, A0A2A6RHD2)
  3'-dephospho-CoA + ATP = ADP + CoA + H(+) [RHEA:18245]

Pathway: coenzyme A biosynthesis (cofactor biosynthesis) in Candidatus Viridilinea mediisalina.
